Pathway: Protein export - Paenibacillus amylolyticus
KEGG pathway pamy03060
Organism: Paenibacillus amylolyticus (Prokaryotes > Bacteria > Bacilli > Paenibacillus)
Derived from the reference map by orthology, which does not show that the pathway is active here.
Class: Genetic Information Processing > Folding, sorting and degradation

The protein export is the active transport of proteins from the cytoplasm to the exterior of the cell, or to the periplasmic compartment in Gram-negative bacteria. The sec dependent pathway is the general protein export system that transports newly synthesized proteins into or across the cell membrane. The translocation channel is formed from a conserved trimeric membrane protein complex, called the Sec61/SecY complex. The twin-arginine translocation (Tat) pathway is another protein transport system that transports folded proteins in bacteria, archaea, and chloroplasts. Many Tat systems comprise three functionally different membrane proteins, TatA, TatB, and TatC, but TatA and TatE seem to have overlapping functions, with TatA having by far the more important role.

Genes
  secA (V6668_27245): (GenBank) preprotein translocase subunit SecA [K03070; EC 7.4.2.8]
  ffh (V6668_11245): (GenBank) signal recognition particle protein [K03106; EC 3.6.5.4]
  ffs (V6668_00645): (GenBank) signal recognition particle sRNA large type [K01983]
  ftsY (V6668_11230): (GenBank) signal recognition particle-docking protein FtsY [K03110]
